A KEGG organism pathway
Organism: Zalophus californianus (California sea lion) (Eukaryotes > Animals > Mammals > Carnivora)
Projected from a reference pathway through KEGG orthologs, so not all of it need apply to this organism.

## Interactions and regulation (reference wiring, genes placed by orthology)
LIF activates LIFR/IL6ST.
LIFR/IL6ST activates JAK1/JAK2/JAK3, GRB2 and PIK3CB group (PIK3CB, PIK3CA, PIK3CD, PIK3R3, PIK3R2, PIK3R1).
PIK3CB group indirectly activates AKT1/AKT3/AKT2.
GRB2 indirectly activates MAP2K1/MAP2K2.
MAP2K1/MAP2K2 activates MAPK1/MAPK3 by phosphorylation.
MAPK1/MAPK3 inhibits TBX3.
JAK1/JAK2/JAK3 activates STAT3.
STAT3 induces expression of KLF4 and MYC.
KLF4 induces expression of SOX2.
INHBA group (INHBA, INHBB, INHBC, INHBE) activates ACVR1B group (ACVR1B, ACVR1C, ACVR2A, ACVR2B).
ACVR1B group activates SMAD2/SMAD3.
NODAL activates ACVR1B group.
BMP4 activates BMPR1A group (BMPR1A, BMPR1B, ACVR1, BMPR2).
BMPR1A group activates SMAD1/SMAD5/SMAD9.
BMPR1A group indirectly inhibits MAPK1/MAPK3 and MAPK12 group (MAPK12, MAPK11, MAPK14, MAPK13).
SMAD1/SMAD5/SMAD9 induces expression of DUSP9 and ID1 group (ID1, ID2, ID3, ID4).
SMAD1/SMAD5/SMAD9 binds SMAD4.
DUSP9 inhibits MAPK1/MAPK3.
WNT1 group (WNT1, WNT2, WNT2B, WNT3A, WNT3, WNT4, WNT5A, WNT5B, WNT6, WNT7A, WNT7B, WNT8B, WNT8A, WNT9B, WNT9A, WNT10A, WNT10B, WNT11, WNT16) activates FZD2 group (FZD2, FZD3, FZD4, FZD5, FZD8, FZD6, FZD1, FZD7, FZD10, FZD9).
FZD2 group activates DVL3/DVL1/DVL2.
DVL3/DVL1/DVL2 inhibits GSK3B.
GSK3B inhibits CTNNB1 by phosphorylation.
CTNNB1 inhibits TCF3.
TCF3 represses expression of ESRRB.
The complex of APC2/APC + AXIN1/AXIN2 + CTNNB1 activates TCF7.
POU5F1/113917449 [POU5F] induces expression of SOX2.
SMAD2/SMAD3 binds SMAD4.
FGF2 activates FGFR1 group (FGFR1, FGFR2, FGFR3, FGFR4).
FGFR1 group activates HRAS/KRAS/NRAS and PIK3CB group.
HRAS/KRAS/NRAS activates RAF1.
RAF1 activates MAP2K1/MAP2K2 by phosphorylation.
IGF1 activates IGF1R.
IGF1R activates PIK3CB group.
WNT1 group activates FZD2 group.
GSK3B inhibits MYC by phosphorylation.

## Genes
WNT2 (113911578): protein Wnt-2 [K00182]
WNT2B (113923921): protein Wnt-2b isoform X1 [K00182]
WNT3A (113938914): protein Wnt-3a [K00312]
WNT3 (113938999): proto-oncogene Wnt-3 [K00312]
WNT4 (113916433): protein Wnt-4 isoform X1 [K00408]
WNT5A (113918500): protein Wnt-5a isoform X1 [K00444]
WNT5B (113922486): protein Wnt-5b isoform X1 [K00444]
WNT6 (113920632): protein Wnt-6 [K00445]
WNT7A (113917509): protein Wnt-7a [K00572]
WNT7B (113922447): protein Wnt-7b [K00572]
WNT8B (113922345): protein Wnt-8b [K00714]
WNT8A (113928600): protein Wnt-8a [K00714]
PIK3CB (113917022): phosphatidylinositol 4,5-bisphosphate 3-kinase catalytic subunit beta isoform isoform X1 [K00922; EC 2.7.1.153]
PIK3CA (113918898): phosphatidylinositol 4,5-bisphosphate 3-kinase catalytic subunit alpha isoform [K00922; EC 2.7.1.153]
PIK3CD (113924761): phosphatidylinositol 4,5-bisphosphate 3-kinase catalytic subunit delta isoform isoform X1 [K00922; EC 2.7.1.153]
WNT9B (113907956): protein Wnt-9b [K01064]
WNT9A (113938904): protein Wnt-9a [K01064]
WNT10A (113920227): protein Wnt-10a [K01357]
WNT10B (113921955): protein Wnt-10b [K01357]
WNT11 (113914497): protein Wnt-11 [K01384]
WNT16 (113911953): protein Wnt-16 [K01558]
APC2 (113916148): adenomatous polyposis coli protein 2 isoform X1 [K02085]
APC (113928748): adenomatous polyposis coli protein isoform X1 [K02085]
CTNNB1 (113917714): catenin beta-1 [K02105]
AXIN1 (113932986): axin-1 isoform X1 [K02157]
FZD2 (113939732): frizzled-2 [K02235]
FZD3 (113925060): frizzled-3 [K02329]
DVL3 (113918049): segment polarity protein dishevelled homolog DVL-3 [K02353]
DVL1 (113932759): segment polarity protein dishevelled homolog DVL-1 isoform X1 [K02353]
DVL2 (113939369): LOW QUALITY PROTEIN: segment polarity protein dishevelled homolog DVL-2 [K02353]
FZD4 (113913921): frizzled-4 isoform X1 [K02354]
FZD5 (113919207): frizzled-5 [K02375]
FZD8 (113923054): frizzled-8 [K02375]
FZD6 (113908652): frizzled-6 isoform X1 [K02376]
FZD1 (113911646): frizzled-1 [K02432]
FZD7 (113920600): frizzled-7 [K02432]
TCF7 (113928407): transcription factor 7 isoform X1 [K02620]
PIK3R3 (113911688): phosphatidylinositol 3-kinase regulatory subunit gamma isoform X1 [K02649]
PIK3R2 (113917179): phosphatidylinositol 3-kinase regulatory subunit beta [K02649]
PIK3R1 (113928897): phosphatidylinositol 3-kinase regulatory subunit alpha isoform X1 [K02649]
HRAS (113914876): GTPase HRas isoform X1 [K02833]
FZD10 (113913122): frizzled-10 [K02842]
FZD9 (113932963): LOW QUALITY PROTEIN: frizzled-9 [K02842]
GSK3B (113918509): glycogen synthase kinase-3 beta isoform X1 [K03083; EC 2.7.11.26]
WNT1 (113921956): proto-oncogene Wnt-1 [K03209]
FGFR1 (113924319): fibroblast growth factor receptor 1 isoform X1 [K04362; EC 2.7.10.1]
GRB2 (113939579): growth factor receptor-bound protein 2 isoform X1 [K04364]
RAF1 (113916244): RAF proto-oncogene serine/threonine-protein kinase isoform X1 [K04366; EC 2.7.11.1]
MAP2K1 (113908979): dual specificity mitogen-activated protein kinase kinase 1 isoform X1 [K04368; EC 2.7.12.2]
MAP2K2 (113917006): dual specificity mitogen-activated protein kinase kinase 2 isoform X1 [K04369; EC 2.7.12.2]
MAPK1 (113912320): mitogen-activated protein kinase 1 [K04371; EC 2.7.11.24]
MAPK3 (113933258): mitogen-activated protein kinase 3 [K04371; EC 2.7.11.24]
MYC (113911568): myc proto-oncogene protein isoform X1 [K04377]
AXIN2 (113908035): axin-2 isoform X1 [K04385]
MAPK12 (113921975): mitogen-activated protein kinase 12 isoform X1 [K04441; EC 2.7.11.24]
MAPK11 (113923113): mitogen-activated protein kinase 11 isoform X1 [K04441; EC 2.7.11.24]
MAPK14 (113926549): mitogen-activated protein kinase 14 isoform X1 [K04441; EC 2.7.11.24]
MAPK13 (113927499): mitogen-activated protein kinase 13 isoform X1 [K04441; EC 2.7.11.24]
JAK2 (113934060): tyrosine-protein kinase JAK2 isoform X1 [K04447; EC 2.7.10.2]
AKT1 (113910017): RAC-alpha serine/threonine-protein kinase isoform X1 [K04456; EC 2.7.11.1]
AKT3 (113932035): RAC-gamma serine/threonine-protein kinase isoform X1 [K04456; EC 2.7.11.1]
AKT2 (113935537): RAC-beta serine/threonine-protein kinase isoform X1 [K04456; EC 2.7.11.1]
SMAD2 (113913242): mothers against decapentaplegic homolog 2 isoform X1 [K04500]
SMAD4 (113912422): mothers against decapentaplegic homolog 4 isoform X1 [K04501]
BMP4 (113910450): bone morphogenetic protein 4 isoform X1 [K04662]
NODAL (113923567): nodal [K04666]
INHBA (113911914): inhibin beta A chain [K04667]
113932580: left-right determination factor [K04668]
ACVR2A (113919393): activin receptor type-2A isoform X1 [K04670; EC 2.7.11.30]
BMPR2 (113920971): bone morphogenetic protein receptor type-2 isoform X1 [K04671; EC 2.7.11.30]
BMPR1A (113918307): bone morphogenetic protein receptor type-1A [K04673; EC 2.7.11.30]
ACVR1 (113919956): activin receptor type-1 [K04675; EC 2.7.11.30]
SMAD1 (113924374): mothers against decapentaplegic homolog 1 [K04676]
ID1 (113937612): DNA-binding protein inhibitor ID1 [K04680]
STAT3 (113939486): signal transducer and activator of transcription 3 isoform X1 [K04692]
LIFR (113929464): leukemia inhibitory factor receptor [K05058]
IL6ST (113929940): interleukin 6 signal transducer [K05060]
IGF1R (113909166): insulin-like growth factor 1 receptor [K05087; EC 2.7.10.1]
FGFR2 (113922030): fibroblast growth factor receptor 2 isoform X1 [K05093; EC 2.7.10.1]
FGFR3 (113925082): fibroblast growth factor receptor 3 isoform X1 [K05094; EC 2.7.10.1]
FGFR4 (113929012): fibroblast growth factor receptor 4 [K05095; EC 2.7.10.1]
LIF (113913249): leukemia inhibitory factor [K05419]
IGF1 (113922232): insulin-like growth factor I isoform X1 [K05459]
KRAS (113921792): GTPase KRas isoform X1 [K07827]
NRAS (113931879): GTPase NRas [K07828]
ONECUT1 (113910263): one cut domain, family member 1 (hepatocyte nuclear factor 6) [K08026]
PAX6 (113914175): paired box protein 6 [K08031]
ESRRB (113910551): estrogen-related receptor beta [K08553]
TCF3 (113916651): transcription factor E2-alpha [K09063]
HAND1 (113929408): heart-and neural crest derivatives-expressed protein 1 [K09071]
NEUROG1 (113929944): neurogenin 1 [K09081]
REST (113924784): RE1-silencing transcription factor [K09222]
HOXB1 (113907945): homeobox protein HoxA/B/D1 [K09301]
HOXA1 (113911774): homeobox protein HoxA/B/D1 [K09301]
HOXD1 (113919590): homeobox protein HoxA/B/D1 [K09301]
OTX1 (113937909): homeobox protein OTX1 [K09326]
HESX1 (113918725): homeobox protein expressed in ES cells 1 [K09354]
113917449: POU domain transcription factor, class 5 [K09367]
POU5F1 (113927991): POU domain transcription factor, class 5 [K09367]
ISL1 (113929546): insulin gene enhancer protein ISL-1 [K09370]
ZFHX3 (113935530): zinc finger homeobox protein 3 [K09378]
TBX3 (113912676): T-box protein 3 [K10177]
RIF1 (113919659): telomere-associated protein RIF1 [K11138]
JAK1 (113908976): tyrosine-protein kinase JAK1 [K11217; EC 2.7.10.2]
JAK3 (113918596): tyrosine-protein kinase JAK3 isoform X1 [K11218; EC 2.7.10.2]
KAT6A (113924399): LOW QUALITY PROTEIN: histone acetyltransferase KAT6A [K11305; EC 2.3.1.48]
SETDB1 (113925244): histone-lysine N-methyltransferase SETDB1 isoform X1 [K11421; EC 2.1.1.366]
113914322: polycomb group RING finger protein 4 [K11459]
BMI1 (113921888): polycomb complex protein BMI-1 [K11459]
PCGF2 (113939514): polycomb group RING finger protein 2 isoform X3 [K11460]
PCGF6 (113923804): polycomb group RING finger protein 6 isoform X1 [K11470]
JARID2 (113926594): protein Jumonji isoform X3 [K11478]
PCGF1 (113938263): polycomb group RING finger protein 1 isoform X1 [K11487]
PCGF3 (113924377): polycomb group RING finger protein 3 [K11488]
PCGF5 (113923628): polycomb group RING finger protein 5 isoform X1 [K11489]
ACVR1B (113921741): activin receptor type-1B isoform X1 [K13567; EC 2.7.11.30]
ACVR1C (113920584): activin receptor type-1C isoform X1 [K13568; EC 2.7.11.30]
BMPR1B (113925802): bone morphogenetic protein receptor type-1B isoform X1 [K13578; EC 2.7.11.30]
ACVR2B (113917820): activin receptor type-2B isoform X1 [K13596; EC 2.7.11.30]
SMARCAD1 (113924931): SWI/SNF-related matrix-associated actin-dependent regulator of chromatin subfamily A containing DEAD/H box 1 [K14439; EC 5.6.2.-]
MEIS1 (113938425): homeobox protein Meis1 [K15613]
SMAD5 (113928962): mothers against decapentaplegic homolog 5 [K16790]
SMAD9 (113919809): mothers against decapentaplegic homolog 9 [K16791]
SOX2 (113916821): transcription factor SOX2 (SOX group B) [K16796]
ID2 (113938645): DNA-binding protein inhibitor ID2 [K17693]
ID3 (113914136): DNA-binding protein inhibitor ID3 [K17694]
ID4 (113927677): DNA-binding protein inhibitor ID4 [K17695]
KLF4 (113935042): krueppel-like factor 4 [K17846]
MYF5 (113923125): myogenic factor 5 [K18484]
ZIC3 (113930802): zinc finger protein ZIC 3 [K18487]
DLX5 (113911668): homeobox protein DLX5 [K18489]
113930167: homeobox protein ESX1 [K18491]
ESX1 (113931230): homeobox protein ESX1 [K18491]
LHX5 (113913295): LIM homeobox protein 5 [K18493]
FGF2 (113925505): LOW QUALITY PROTEIN: fibroblast growth factor 2 [K18497]
DUSP9 (113931136): dual specificity protein phosphatase 9 [K18498; EC 3.1.3.16, 3.1.3.48]
SKIL (113916884): Ski-like protein [K18499]
INHBB (113920578): inhibin beta B chain [K22687]
INHBC (113922187): inhibin beta C chain [K22688]
INHBE (113923131): inhibin beta E chain [K22689]
SMAD3 (113909118): mothers against decapentaplegic homolog 3 isoform X1 [K23605]

The pathway described above: Signaling pathways regulating pluripotency of stem cells - Zalophus californianus (California sea lion)
KEGG pathway zca04550
Class: Cellular Processes > Cellular community - eukaryotes
